Pathway: Focal adhesion - Gallus gallus (chicken)
KEGG pathway gga04510
Organism: Gallus gallus (chicken) (Eukaryotes > Animals > Birds > Galliformes)
Genes are placed on KEGG's reference pathway by orthology. The organism may not use every step.
Class: Cellular Processes > Cellular community - eukaryotes

Cell-matrix adhesions play essential roles in important biological processes including cell motility, cell proliferation, cell differentiation, regulation of gene expression and cell survival. At the cell-extracellular matrix contact points, specialized structures are formed and termed focal adhesions, where bundles of actin filaments are anchored to transmembrane receptors of the integrin family through a multi-molecular complex of junctional plaque proteins. Some of the constituents of focal adhesions participate in the structural link between membrane receptors and the actin cytoskeleton, while others are signalling molecules, including different protein kinases and phosphatases, their substrates, and various adapter proteins. Integrin signaling is dependent upon the non-receptor tyrosine kinase activities of the FAK and src proteins as well as the adaptor protein functions of FAK, src and Shc to initiate downstream signaling events. These signalling events culminate in reorganization of the actin cytoskeleton; a prerequisite for changes in cell shape and motility, and gene expression. Similar morphological alterations and modulation of gene expression are initiated by the binding of growth factors to their respective receptors, emphasizing the considerable crosstalk between adhesion- and growth factor-mediated signalling.

## Interactions and regulation (reference wiring, genes placed by orthology)
  Key: -> activation, -| inhibition, => induced expression, =| repressed expression, --- binding, -+- dissociation, ..> indirect effect, -/- lost interaction, ... state change.
  VWF group (VWF, THBS1, THBS2, COMP, THBS4, LAMC1, LAMB1, LAMA1, LAMA2, FN1, COL1A2, COL1A1, COL2A1, COL4A4, COL4A6, COL4A1, COL4A2, COL4A5, COL4A3, COL6A1, COL6A6, COL6A2, COL6A3, COL9A3, COL9A1, COL9A2, LAMA3, LAMA5, LAMA4, LAMB2, LAMB3, LAMB4, LAMC2, LAMC3, CHAD, RELN, SPP1, VTN, TNC, TNR, TNN, TNXB, IBSP, 101748153 [LAMB2]) -> the complex of ITGB1 group (ITGB1, ITGB3, ITGB4, ITGB5, ITGB6, ITGB8, 107049666 [ITGB7]) + ITGA2B group (ITGA2B, ITGA1, ITGA2, ITGA3, ITGA4, ITGA6, ITGAV, ITGA7, ITGA8, ITGA9, ITGA11)
  EMP2 --- ITGB1 group

## Genes
  COL1A2 (396243): collagen alpha-2(I) chain precursor [K06236]
  COL1A1 (395532): collagen alpha-1(I) chain [K06236]
  COL2A1 (395069): collagen alpha-1(II) chain precursor [K19719]
  COL4A4 (424799): collagen alpha-4(IV) chain isoform X1 [K06237]
  COL4A6 (422350): collagen alpha-6(IV) chain isoform X2 [K06237]
  COL4A1 (395530): collagen alpha-1(IV) chain precursor [K06237]
  COL4A2 (418752): collagen alpha-2(IV) chain precursor [K06237]
  COL4A5 (422348): collagen alpha-5(IV) chain isoform X1 [K06237]
  COL4A3 (424797): collagen alpha-3(IV) chain isoform X1 [K06237]
  COL6A1 (396000): collagen alpha-1(VI) chain precursor [K06238]
  COL6A6 (428448): collagen alpha-6(VI) chain isoform X2 [K06238]
  COL6A2 (396292): collagen alpha-2(VI) chain precursor [K06238]
  COL6A3 (396548): collagen alpha-3(VI) chain precursor [K06238]
  COL9A3 (396242): collagen alpha-3(IX) chain precursor [K08131]
  COL9A1 (771873): collagen alpha-1(IX) chain precursor [K08131]
  COL9A2 (396524): collagen alpha-2(IX) chain precursor [K08131]
  LAMA1 (374016): laminin subunit alpha-1 precursor [K05637]
  LAMA2 (421709): LOW QUALITY PROTEIN: laminin subunit alpha-2 [K05637]
  LAMA3 (428524): laminin subunit alpha-3 isoform X3 [K06240]
  LAMA5 (428148): laminin subunit alpha-5 isoform X1 [K06240]
  LAMA4 (421749): laminin subunit alpha-4 isoform X1 [K06241]
  LAMB1 (396478): laminin subunit beta-1 [K05636]
  LAMB2 (373980): laminin subunit beta-1 variant precursor [K06243]
  101748153: laminin subunit beta-2 isoform X2 [K06243]
  LAMB3 (428268): laminin subunit beta-3 [K06244]
  LAMB4 (396076): laminin subunit beta-4 [K06245]
  LAMC1 (424442): laminin subunit gamma-1 [K05635]
  LAMC2 (408043): laminin subunit gamma-2 [K06246]
  LAMC3 (417180): LOW QUALITY PROTEIN: laminin subunit gamma-3 [K06247]
  CHAD (769665): chondroadherin [K06248]
  RELN (427850): reelin precursor [K06249; EC 3.4.21.-]
  THBS1 (373987): thrombospondin-1 precursor [K16857]
  THBS2 (414837): thrombospondin-2 precursor [K04659]
  COMP (420120): cartilage oligomeric matrix protein [K04659]
  THBS4 (396306): thrombospondin 4 precursor [K04659]
  FN1 (396133): fibronectin precursor [K05717]
  SPP1 (395210): osteopontin precursor [K06250]
  VTN (395935): vitronectin precursor [K06251]
  TNC (396440): tenascin precursor [K06252]
  TNR (396213): tenascin-R precursor [K06252]
  TNN (424435): tenascin-N [K06252]
  TNXB (396106): tenascin-X isoform X4 [K06252]
  VWF (419031): von Willebrand factor precursor [K03900]
  IBSP (396071): bone sialoprotein 2 precursor [K06253]
  ITGA1 (395951): integrin alpha-1 precursor [K06480]
  ITGA2 (100857227): integrin alpha-2 isoform X1 [K06481]
  ITGA2B (101749783): integrin alpha-IIb isoform X1 [K06476]
  ITGA3 (373946): integrin alpha-3 precursor [K06482]
  ITGA4 (424121): integrin alpha-4 [K06483]
  ITGA6 (396226): integrin alpha-6 precursor [K06485]
  ITGA7 (101749098): integrin alpha-7 isoform X1 [K06583]
  ITGA8 (396225): integrin alpha-8 precursor [K06584]
  ITGA9 (420757): integrin alpha-9 precursor [K06585]
  ITGA11 (415560): integrin alpha-11 isoform X2 [K06587]
  ITGAV (396420): integrin alpha-V precursor [K06487]
  ITGB1 (374058): integrin beta-1 precursor [K05719]
  ITGB3 (374209): integrin beta-3 precursor [K06493]
  ITGB4 (417374): integrin beta-4 isoform X1 [K06525]
  ITGB5 (395142): integrin beta-5 precursor [K06588]
  ITGB6 (424191): integrin beta-6 isoform X1 [K06589]
  107049666: integrin beta-7 [K06590]
  ITGB8 (395470): integrin beta-8 isoform X3 [K06591]
  EMP2 (416636): epithelial membrane protein 2 [K26256]
  PDGFA (374196): platelet-derived growth factor subunit [K04359]
  PDGFB (374128): platelet-derived growth factor subunit [K17386]
  PDGFC (395469): platelet-derived growth factor [K05450]

## Compounds on the reference map, across all species
1-Phosphatidyl-D-myo-inositol 4,5-bisphosphate; Phosphatidylinositol-3,4,5-trisphosphate

## Related pathways
  MAPK signaling pathway; Cytokine-cytokine receptor interaction; Phosphatidylinositol signaling system; Cell cycle; Wnt signaling pathway; ECM-receptor interaction; Regulation of actin cytoskeleton

## References
  Berman AE et al. Integrins: structure and signaling. Biochemistry (Mosc) 68:1284-99 (2003) doi:10.1023/b:biry.0000011649.03634.74
  Lee JW and Juliano R. Mitogenic signal transduction by integrin- and growth factor receptor-mediated pathways. Mol Cells 17:188-202 (2004)
  Danen EH and Yamada KM. Fibronectin, integrins, and growth control. J Cell Physiol 189:1-13 (2001) doi:10.1002/jcp.1137
  Guo W and Giancotti FG. Integrin signalling during tumour progression. Nat Rev Mol Cell Biol 5:816-26 (2004) doi:10.1038/nrm1490
  Petit V and Thiery JP. Focal adhesions: structure and dynamics. Biol Cell 92:477-94 (2000) doi:10.1016/S0248-4900(00)01101-1
  Stupack DG and Cheresh DA. Get a ligand, get a life: integrins, signaling and cell survival. J Cell Sci 115:3729-38 (2002) doi:10.1242/jcs.00071
  Parsons JT. Focal adhesion kinase: the first ten years. J Cell Sci 116:1409-16 (2003) doi:10.1242/jcs.00373
  Mitra SK et al. Focal adhesion kinase: in command and control of cell motility. Nat Rev Mol Cell Biol 6:56-68 (2005) doi:10.1038/nrm1549
  Comoglio PM et al. Interactions between growth factor receptors and adhesion molecules: breaking the rules. Curr Opin Cell Biol 15:565-71 (2003) doi:10.1016/S0955-0674(03)00096-6
  Schlaepfer DD and Mitra SK. Multiple connections link FAK to cell motility and invasion. Curr Opin Genet Dev 14:92-101 (2004) doi:10.1016/j.gde.2003.12.002
  Burridge K and Wennerberg K. Rho and Rac take center stage. Cell 116:167-79 (2004) doi:10.1016/S0092-8674(04)00003-0
  Schmitz AA et al. Rho GTPases: signaling, migration, and invasion. Exp Cell Res 261:1-12 (2000) doi:10.1006/excr.2000.5049
  Vanhaesebroeck B and Alessi DR. The PI3K-PDK1 connection: more than just a road to PKB. Biochem J 346 Pt 3:561-76 (2000) doi:10.1042/bj3460561
  Nicholson KM and Anderson NG. The protein kinase B/Akt signalling pathway in human malignancy. Cell Signal 14:381-95 (2002) doi:10.1016/S0898-6568(01)00271-6
  Oloumi A et al. Regulation of E-cadherin expression and beta-catenin/Tcf transcriptional activity by the integrin-linked kinase. Biochim Biophys Acta 1691:1-15 (2004) doi:10.1016/j.bbamcr.2003.12.002
  Turner CE. Paxillin and focal adhesion signalling. Nat Cell Biol 2:E231-6 (2000) doi:10.1038/35046659
  Hlobilkova A et al. The mechanism of action of the tumour suppressor gene PTEN. Biomed Pap Med Fac Univ Palacky Olomouc Czech Repub 147:19-25 (2003)
